Organism: Arabidopsis lyrata
Source: PlantRegMap
Method: promoter motif matches that lie in conserved elements or pass the FunTFBS conservation filter

Targets with a functional binding site (FunTFBS) (244):
312521, 315474, 316186, 317466, 318925, 321478, 324277, 326991, 327556, 328673, 329411, 331796, 332329, 332429, 332733, 334085, 335478, 336411, 340917, 352273, 353119, 358267, 470689, 470730, 470850,
472100, 472138, 472139, 472144, 472278, 472463, 472635, 473472, 473508, 473611, 473845, 474229, 474784, 474843, 474940, 475272, 475521, 475522, 475826, 476029, 476133, 476349, 476606, 476776, 477029,
477055, 477279, 477280, 477311, 477458, 477484, 477488, 477581, 478185, 478475, 478868, 478956, 479057, 479060, 479200, 479229, 479458, 479472, 479641, 479706, 480337, 480743, 480851, 480895, 481119,
481296, 481404, 481759, 481926, 482041, 482425, 482523, 482750, 482777, 482793, 482806, 482821, 482935, 483083, 483415, 483594, 483604, 483708, 484123, 484426, 484525, 485521, 485538, 485557, 485723,
485760, 485945, 486140, 486329, 486415, 486432, 486507, 486516, 486615, 486642, 486731, 486949, 487242, 487244, 487637, 487778, 487791, 488211, 488361, 488404, 488722, 489169, 489264, 489356, 489502,
489959, 489979, 490020, 490324, 490904, 491005, 491342, 491431, 491566, 491637, 491638, 491882, 491939, 492104, 492523, 492580, 492722, 493077, 493104, 493105, 493210, 493689, 493706, 493708, 494137,
494559, 494927, 494930, 495016, 495066, 495552, 495677, 496070, 496133, 496313, 496554, 496947, 497299, 497370, 892230, 894396, 894965, 895001, 895482, 900580, 901512, 904771, 905775, 906425, 907778,
909668, 909828, 911475, 915254, 915302, 917207, 919129, 919849, 920027, 920084, 920157, 920317, 921160, 921335, 921726, 922573, 922801, 923621, 925268, 927303, 927841, 927966, 928513, 929066, 929590,
929605, 929847, 930040, 930774, 932060, 932186, 932813, 933283, 934224, 934520, 934625, 934984, 934985, 935149, 935400, 935552, 936093, 937613, 937928, 938046, 938068, 938123, 939212, 939346, 939859,
939886, 940264, 940372, 940762, 941940, 942065, 942557, 943524, 943979, 944105, 945188, 945626, 949566, 950264, 950508, 951151, 951172, 951353, 951357

Targets with a motif in a conserved element (305):
490157, 916775, 490030, 311286, 950267, 489287, 493457, 319654, 496863, 941682, 473812, 488304, 481346, 316857, 496081, 482870, 470920, 487699, 476884, 949484, 921733, 924238, 482911, 920054, 913089,
484112, 493006, 917927, 334901, 927108, 918887, 472806, 340484, 486577, 944577, 339925, 473473, 942690, 935163, 321394, 484913, 905913, 913079, 494857, 471533, 314700, 493268, 914030, 948912, 924151,
949658, 491885, 483601, 489158, 892083, 904392, 490484, 481037, 470446, 887529, 481147, 496922, 313859, 938526, 496336, 913019, 951910, 490825, 481107, 343922, 474951, 927497, 495787, 357492, 489250,
495292, 491076, 479327, 479158, 495312, 486028, 486945, 494741, 941356, 924950, 478165, 327309, 486567, 486723, 494976, 923119, 487031, 476912, 924991, 495950, 492454, 490593, 929391, 486946, 489258,
483546, 476200, 484476, 479603, 483371, 339044, 476907, 495225, 485075, 478310, 355122, 940017, 919466, 493027, 930157, 926073, 311551, 922854, 471234, 476418, 486566, 929873, 482563, 472158, 487184,
931690, 482407, 894792, 471662, 492320, 486870, 313693, 489189, 315769, 479016, 887883, 894853, 495319, 944179, 490844, 476383, 470335, 935920, 480089, 477443, 944275, 358061, 945695, 491614, 478817,
904498, 329987, 481046, 490356, 923767, 928663, 483710, 475959, 933590, 496564, 487080, 478288, 320665, 481048, 317768, 329078, 493510, 952155, 350938, 493456, 478007, 471515, 487641, 333988, 899984,
324760, 477137, 485507, 944293, 496448, 892520, 912469, 487046, 495242, 943181, 895846, 917240, 483709, 495985, 326110, 496886, 358841, 482406, 486810, 904577, 903949, 495923, 474686, 897674, 495961,
475010, 471623, 946342, 476914, 472530, 485852, 495765, 475358, 490470, 926401, 492849, 496828, 359227, 327396, 908534, 486904, 494518, 482966, 478877, 480865, 484333, 318821, 932812, 324269, 900584,
312283, 482716, 935763, 495089, 946806, 477494, 949647, 326139, 479960, 910868, 946663, 492240, 952026, 919476, 494988, 937399, 495401, 320017, 315436, 928711, 328109, 488332, 497208, 933334, 940783,
910941, 486624, 928710, 478351, 477991, 345509, 475783, 945162, 483923, 494707, 939686, 895432, 921263, 356437, 497163, 470376, 476631, 482998, 930053, 492645, 475693, 943312, 492319, 494620, 473399,
918683, 482717, 497270, 345919, 930298, 345506, 920109, 892302, 892466, 924152, 312135, 944578, 493113, 478147, 487583, 486972, 938194, 487142, 324761, 951505, 926138, 473497, 486137, 928623, 896860,
929616, 486578, 487084, 471128, 474109

Regulon: 491651 targets
